A KEGG organism pathway
Organism: Cupriavidus basilensis (Prokaryotes > Bacteria > Betaproteobacteria > Cupriavidus)
Projected from a reference pathway through KEGG orthologs, so not all of it need apply to this organism.

Reaction sequence 1
(1) Hydroxyproline <=> cis-4-Hydroxy-D-proline (R03296, EC 5.1.1.8). Catalysed by 4-hydroxyproline epimerase: RR42_s3255.
(2) cis-4-Hydroxy-D-proline => 1-Pyrroline-4-hydroxy-2-carboxylate. cis-4-Hydroxy-D-proline + Acceptor <=> 1-Pyrroline-4-hydroxy-2-carboxylate + Reduced acceptor (R11428, EC 1.5.99.-). Catalysed by D-hydroxyproline dehydrogenase subunit beta: RR42_s3256; D-hydroxyproline dehydrogenase subunit alpha: RR42_s3258; D-hydroxyproline dehydrogenase subunit gamma: RR42_s3257.
(3) 1-Pyrroline-4-hydroxy-2-carboxylate => 2,5-Dioxopentanoate. 1-Pyrroline-4-hydroxy-2-carboxylate + H2O <=> 2,5-Dioxopentanoate + Ammonia (R02280, EC 3.5.4.22). Catalysed by 1-pyrroline-4-hydroxy-2-carboxylate deaminase: RR42_s3260.
(4) 2,5-Dioxopentanoate => 2-Oxoglutarate. 2,5-Dioxopentanoate + NADP+ + H2O <=> 2-Oxoglutarate + NADPH + H+ (R00264, EC 1.2.1.26). Catalysed by 2,5-dioxopentanoate dehydrogenase: RR42_m1000, RR42_s0474.

Further reactions
D-Arginine => 5-Guanidino-2-oxopentanoate. D-Arginine + Acceptor + H2O <=> 5-Guanidino-2-oxopentanoate + Ammonia + Reduced acceptor (R11018, EC 1.4.99.6). Catalysed by D-arginine dehydrogenase: RR42_m2259.
D-Ornithine <=> 5-Amino-2-oxopentanoic acid. D-Ornithine + 2-Oxo acid <=> 5-Amino-2-oxopentanoic acid + D-Amino acid (R02459, EC 2.6.1.21). Catalysed by D-alanine transaminase: RR42_s0445.
D-Arginine <=> 5-Guanidino-2-oxopentanoate. D-Arginine + 2-Oxo acid <=> 5-Guanidino-2-oxopentanoate + D-Amino acid (R02924, EC 2.6.1.21). Catalysed by D-alanine transaminase: RR42_s0445.
L-Arginine <=> D-Arginine (R00567, EC 5.1.1.10). Catalysed by amino-acid racemase: RR42_m2222.
L-Alanine <=> D-Alanine (R00401, EC 5.1.1.1). Catalysed by alanine racemase: RR42_m2435.
D-Alanine <=> Pyruvate. D-Alanine + 2-Oxoglutarate <=> Pyruvate + D-Glutamate (R01148, EC 2.6.1.21). Catalysed by D-alanine transaminase: RR42_s0445.
D-Alanine => D-Alanyl-D-alanine. ATP + 2 D-Alanine <=> ADP + Orthophosphate + D-Alanyl-D-alanine (R01150, EC 6.3.2.4). Catalysed by D-alanine-D-alanine ligase: RR42_m3678.
D-Alanine <=> Pyruvate. D-Amino acid + Pyruvate <=> 2-Oxo acid + D-Alanine (R01344, EC 2.6.1.21). Catalysed by D-alanine transaminase: RR42_s0445.
L-Aspartate <=> D-Aspartate (R00491, EC 5.1.1.13). Catalysed by aspartate racemase: RR42_s0403, RR42_s1838.
L-Glutamine <=> D-Glutamine (R00579, EC 5.1.1.10). Catalysed by amino-acid racemase: RR42_m2222.
D-Glutamine => D-Glutamate. D-Glutamine + H2O <=> D-Glutamate + Ammonia (R01579, EC 3.5.1.2, 3.5.1.38). Catalysed by glutaminase: RR42_s1412; glutamin-(asparagin-)ase: RR42_s1098.
D-Glutamate => UDP-N-acetylmuramoyl-L-alanyl-D-glutamate. ATP + UDP-N-acetylmuramoyl-L-alanine + D-Glutamate <=> ADP + Orthophosphate + UDP-N-acetylmuramoyl-L-alanyl-D-glutamate (R02783, EC 6.3.2.9). Catalysed by UDP-N-acetylmuramoylalanine--D-glutamate ligase: RR42_m3682.
L-Glutamate <=> D-Glutamate (R00260, EC 5.1.1.3). Catalysed by glutamate racemase: RR42_m2824.
L-Serine <=> D-Serine (R00589, EC 5.1.1.10). Catalysed by amino-acid racemase: RR42_m2222.
D-Serine <=> Pyruvate. D-Serine <=> Pyruvate + Ammonia (R00221, EC 4.3.1.18). Catalysed by D-serine dehydratase: RR42_s1599.
L-Ornithine <=> D-Ornithine (R00672, EC 5.1.1.10). Catalysed by amino-acid racemase: RR42_m2222.
D-Phenylalanine => Phenylpyruvate. D-Phenylalanine + H2O + Quinone <=> Phenylpyruvate + Ammonia + Hydroquinone (R01374, EC 1.4.5.1). Catalysed by D-amino-acid dehydrogenase: RR42_m0907, RR42_m0949, RR42_m1823, RR42_s1055.
D-Phenylalanine <=> Phenylpyruvate. D-Phenylalanine + 2-Oxoglutarate <=> Phenylpyruvate + D-Glutamate (R01582, EC 2.6.1.21). Catalysed by D-alanine transaminase: RR42_s0445.
L-Cysteine <=> D-Cysteine (R00903, EC 5.1.1.10). Catalysed by amino-acid racemase: RR42_m2222.
D-Threonine <=> Acetaldehyde + Glycine. D-Threonine <=> Glycine + Acetaldehyde (R08195, EC 4.1.2.42). Catalysed by D-threonine aldolase: RR42_s1597.
LL-2,6-Diaminoheptanedioate <=> meso-2,6-Diaminoheptanedioate (R02735, EC 5.1.1.7). Catalysed by diaminopimelate epimerase: RR42_m0251.
meso-2,6-Diaminoheptanedioate => L-Lysine. meso-2,6-Diaminoheptanedioate <=> L-Lysine + CO2 (R00451, EC 4.1.1.20). Catalysed by diaminopimelate decarboxylase: RR42_m3868.
L-Lysine <=> D-Lysine (R00460, EC 5.1.1.10). Catalysed by amino-acid racemase: RR42_m2222.
D-Lysine => 6-Amino-2-oxohexanoate. D-Lysine + 2-Oxo acid <=> 6-Amino-2-oxohexanoate + D-Amino acid (R02851, EC 2.6.1.21). Catalysed by D-alanine transaminase: RR42_s0445.

The pathway described above: D-Amino acid metabolism - Cupriavidus basilensis
KEGG pathway cbw00470
Class: Metabolism > Metabolism of other amino acids

Modules complete in this genome
Hydroxyproline degradation, trans-4-hydroxy-L-proline => 2-oxoglutarate (M00948)
